L-asparagine biosynthesis in Fonticella tunisiensis

Class: Amino-acid biosynthesis. Proteins placed by automatic annotation (unreviewed entries).

Sub-pathway: L-asparagine from L-aspartate (ammonia route)
Step 1 of 1: aspartate--ammonia ligase (EC 6.3.1.1). Genes: asnA (EDD71_103153, A0A4R7KSU2)
  L-aspartate + NH4(+) + ATP = L-asparagine + AMP + diphosphate + H(+) [RHEA:11372]
